L-valine degradation in Streptomyces avermitilis MA-4680 = NBRC 14893

Class: Amino-acid degradation. Proteins placed by automatic annotation (unreviewed entries).

Member: valine dehydrogenase (NAD(+)) (EC 1.4.1.23). Genes: vdh (SAVERM_4132, Q82FX0)
  L-valine + NAD(+) + H2O = 3-methyl-2-oxobutanoate + NH4(+) + NADH + H(+) [RHEA:30763]
